A KEGG organism pathway
Organism: Geobacillus genomosp. 3 (Prokaryotes > Bacteria > Bacilli > Geobacillus)
Genes are placed on KEGG's reference pathway by orthology. The organism may not use every step.

Reactions
N5-Citryl-D-ornithine => Staphyloferrin A. N5-Citryl-D-ornithine + Citrate + ATP <=> Staphyloferrin A + AMP + Diphosphate (R12354, EC 6.3.2.57). Catalysed by staphyloferrin A synthase: M493_02170.
2-[(L-Alanin-3-ylcarbamoyl)methyl]-2-hydroxybutanedioate => 2-[(2-Aminoethylcarbamoyl)methyl]-2-hydroxybutanedioate. 2-[(L-Alanin-3-ylcarbamoyl)methyl]-2-hydroxybutanedioate <=> 2-[(2-Aminoethylcarbamoyl)methyl]-2-hydroxybutanedioate + CO2 (R12309, EC 4.1.1.117). Catalysed by 2-[(L-alanin-3-ylcarbamoyl)methyl]-2-hydroxybutanedioate decarboxylase: M493_02155.

Other genes on the map
M493_02165: hypothetical protein

The pathway described above: Biosynthesis of various other secondary metabolites - Geobacillus genomosp. 3
KEGG pathway gjf00997
Class: Metabolism > Biosynthesis of other secondary metabolites
